A KEGG organism pathway
Organism: Clostridium chauvoei (Prokaryotes > Bacteria > Clostridia > Clostridium)
Projected from a reference pathway through KEGG orthologs, so not all of it need apply to this organism.

Reaction sequence 1 (genes listed for only part of it)
1. L-Aspartate => 4-Phospho-L-aspartate. ATP + L-Aspartate <=> ADP + 4-Phospho-L-aspartate (R00480, EC 2.7.2.4). Catalysed by aspartate kinase: BTM20_06910.
2. 4-Phospho-L-aspartate => L-Aspartate 4-semialdehyde. L-Aspartate 4-semialdehyde + Orthophosphate + NADP+ <=> 4-Phospho-L-aspartate + NADPH + H+ (R02291, EC 1.2.1.11). Catalysed by aspartate-semialdehyde dehydrogenase: BTM20_08545.
3. L-Aspartate 4-semialdehyde => (2S,4S)-4-Hydroxy-2,3,4,5-tetrahydrodipicolinate. L-Aspartate 4-semialdehyde + Pyruvate <=> (2S,4S)-4-Hydroxy-2,3,4,5-tetrahydrodipicolinate + H2O (R10147, EC 4.3.3.7). Catalysed by 4-hydroxy-tetrahydrodipicolinate synthase: BTM20_08550.
4. (2S,4S)-4-Hydroxy-2,3,4,5-tetrahydrodipicolinate => 2,3,4,5-Tetrahydrodipicolinate. 2,3,4,5-Tetrahydrodipicolinate + NAD+ + H2O <=> (2S,4S)-4-Hydroxy-2,3,4,5-tetrahydrodipicolinate + NADH + H+ (R04198, EC 1.17.1.8). Catalysed by 4-hydroxy-tetrahydrodipicolinate reductase: BTM20_08555. Alternatively: 2,3,4,5-Tetrahydrodipicolinate + NADP+ + H2O <=> (2S,4S)-4-Hydroxy-2,3,4,5-tetrahydrodipicolinate + NADPH + H+ (R04199, EC 1.17.1.8). Catalysed by 4-hydroxy-tetrahydrodipicolinate reductase: BTM20_08555.
5. 2,3,4,5-Tetrahydrodipicolinate => L-2-Amino-6-oxoheptanedioate. L-2-Amino-6-oxoheptanedioate <=> 2,3,4,5-Tetrahydrodipicolinate + H2O (R04336). Non-enzymatic.
6. L-2-Amino-6-oxoheptanedioate <=> meso-2,6-Diaminoheptanedioate. meso-2,6-Diaminoheptanedioate + NADP+ + H2O <=> L-2-Amino-6-oxoheptanedioate + Ammonia + NADPH + H+ (R02755, EC 1.4.1.16). Catalysed by diaminopimelate dehydrogenase: BTM20_05760.
7. meso-2,6-Diaminoheptanedioate => L-Lysine. Reaction R00451. No gene is listed for this step.

Further reactions
* meso-2,6-Diaminoheptanedioate => UDP-N-acetylmuramoyl-L-alanyl-gamma-D-glutamyl-meso-2,6-diaminopimelate. ATP + UDP-N-acetylmuramoyl-L-alanyl-D-glutamate + meso-2,6-Diaminoheptanedioate <=> ADP + Orthophosphate + UDP-N-acetylmuramoyl-L-alanyl-gamma-D-glutamyl-meso-2,6-diaminopimelate (R02788, EC 6.3.2.13). Catalysed by UDP-N-acetylmuramoyl-L-alanyl-D-glutamate--2,6-diaminopimelate ligase: BTM20_08225.
* UDP-N-acetylmuramoyl-L-alanyl-gamma-D-glutamyl-meso-2,6-diaminopimelate => UDP-N-acetylmuramoyl-L-alanyl-D-glutamyl-6-carboxy-L-lysyl-D-alanyl-D-alanine. ATP + UDP-N-acetylmuramoyl-L-alanyl-gamma-D-glutamyl-meso-2,6-diaminopimelate + D-Alanyl-D-alanine <=> ADP + Orthophosphate + UDP-N-acetylmuramoyl-L-alanyl-D-glutamyl-6-carboxy-L-lysyl-D-alanyl-D-alanine (R04617, EC 6.3.2.10). Catalysed by UDP-N-acetylmuramoyl-tripeptide--D-alanyl-D-alanine ligase: BTM20_08220.

This pathway is Lysine biosynthesis - Clostridium chauvoei.
KEGG pathway cchv00300
Class: Metabolism > Amino acid metabolism
